Chromatin organisation > nucleosome remodeling > ISWI chromatin remodeling complexes > ISWI-CDM complex
Tripterygium wilfordii, MapMan bin assignment (PLAZA 5.0)

Identifier: 12.4.2.2
Parent bin: Chromatin organisation > nucleosome remodeling > ISWI chromatin remodeling complexes
Child terms with annotated genes: Chromatin organisation > nucleosome remodeling > ISWI chromatin remodeling complexes > ISWI-CDM complex > component DDP (4); Chromatin organisation > nucleosome remodeling > ISWI chromatin remodeling complexes > ISWI-CDM complex > component MSI3 (1)

Chromatin organisation > nucleosome remodeling > ISWI chromatin remodeling complexes > ISWI-CDM complex > component DDP (4):
- TWI23G1095
- TWI39G0267
- TWI75G0682
- TWI79G1536

Chromatin organisation > nucleosome remodeling > ISWI chromatin remodeling complexes > ISWI-CDM complex > component MSI3 (1):
- TWI79G0818
